One subsystem of EMBL GEMs Streptomyces vietnamensis GIM4 0001, a genome-scale metabolic model of Streptomyces vietnamensis GIM4 0001: 3 reactions and 4 genes.
The model file names no subsystems; reactions are grouped by the subsystem or pathway that their identifiers have in BiGG, VMH, KEGG or MetaCyc, so a group may be only a fragment of its pathway.

- H2O + Cellobiose => 2 D-Glucose in the cytosol. Beta-glucosidase (EC 3.2.1.74), encoded by WP_041129086.1 or WP_041132959.1.
- H2O + Alpha,alpha'-Trehalose 6-phosphate => D-Fructose + D-Glucose 6-phosphate in the cytosol. Beta-fructofuranosidase, encoded by WP_041132085.1.
- H2O + Maltose => 2 D-Glucose in the cytosol. Alpha glucosidase (EC 3.2.1.20), encoded by WP_041128904.1.

Genes: WP_041129086.1, WP_041132959.1, WP_041132085.1, WP_041128904.1

Subsystem: Starch and sucrose metabolism